2838238.5 (emmamglass/PATHGENN): Cyanoamino acid metabolism
Organism: Leptospira sp. mild_001
3 reactions and 3 genes.
The model file names no subsystems; reactions are grouped by the subsystem or pathway that their identifiers have in BiGG, VMH, KEGG or MetaCyc, so a group may be only a fragment of its pathway.
The model names genes by KEGG entries, such as hpaz:K756_11830. These are probably homologs, not this organism's own genes.

1. (5-Glutamyl)-peptide:amino-acid 5-glutamyltransferase, EC 2.3.2.2
   L-3-Cyanoalanine + L-Glutamate <-> gamma-Glutamyl-beta-cyanoalanine + H2O  (cytosol)
   Genes: hpaz:K756_11830 or lic:LIC_11813

2. (R)-Prunasin beta-D-glucohydrolase, EC 3.2.1.118
   H2O + (R)-Prunasin <-> Mandelonitrile + ALPHA-D-GLUCOSE  (cytosol)
   Genes: lxy:O159_27230

3. amygdalin beta-glucosidase, EC 3.2.1.117
   (R)-Prunasin + ALPHA-D-GLUCOSE <-> (R)-Amygdalin + H2O  (cytosol)
   Genes: lxy:O159_27230

Genes: hpaz:K756_11830, lic:LIC_11813, lxy:O159_27230